# Histidine metabolism - Methylomicrobium lacus
KEGG pathway mlau00340
Organism: Methylomicrobium lacus (Prokaryotes > Bacteria > other Gammaproteobacteria > Methylomicrobium)
The steps and any description are KEGG's general ones. This genome's genes are matched to them by orthology.
Only part of this genome's gene assignments is listed here.
Class: Metabolism > Amino acid metabolism

Histidine biosynthesis, PRPP => histidine (module M00026, complete in this genome):
Step 1: 5-Phospho-alpha-D-ribose 1-diphosphate <=> 1-(5-Phospho-D-ribosyl)-ATP. 1-(5-Phospho-D-ribosyl)-ATP + Diphosphate <=> ATP + 5-Phospho-alpha-D-ribose 1-diphosphate (R01071, EC 2.4.2.17). Catalysed by ATP phosphoribosyltransferase: hisG (ACEPPP_10860).
Step 2: 1-(5-Phospho-D-ribosyl)-ATP => Phosphoribosyl-AMP. Reaction R04035.
Step 3: Phosphoribosyl-AMP => 5-(5-Phospho-D-ribosylaminoformimino)-1-(5-phosphoribosyl)-imidazole-4-carboxamide. Phosphoribosyl-AMP + H2O <=> 5-(5-Phospho-D-ribosylaminoformimino)-1-(5-phosphoribosyl)-imidazole-4-carboxamide (R04037, EC 3.5.4.19). Catalysed by phosphoribosyl-AMP cyclohydrolase: hisI (ACEPPP_17005).
Step 4: 5-(5-Phospho-D-ribosylaminoformimino)-1-(5-phosphoribosyl)-imidazole-4-carboxamide => N-(5'-Phospho-D-1'-ribulosylformimino)-5-amino-1-(5''-phospho-D-ribosyl)-4-imidazolecarboxamide. Reaction R04640.
Step 5: N-(5'-Phospho-D-1'-ribulosylformimino)-5-amino-1-(5''-phospho-D-ribosyl)-4-imidazolecarboxamide => D-erythro-1-(Imidazol-4-yl)glycerol 3-phosphate. N-(5'-Phospho-D-1'-ribulosylformimino)-5-amino-1-(5''-phospho-D-ribosyl)-4-imidazolecarboxamide + L-Glutamine <=> D-erythro-1-(Imidazol-4-yl)glycerol 3-phosphate + 1-(5'-Phosphoribosyl)-5-amino-4-imidazolecarboxamide + L-Glutamate (R04558, EC 4.3.2.10). Catalysed by imidazole glycerol-phosphate synthase subunit HisF: hisF (ACEPPP_17010); imidazole glycerol-phosphate synthase subunit HisH: hisH (ACEPPP_17020).
Step 6: D-erythro-1-(Imidazol-4-yl)glycerol 3-phosphate => 3-(Imidazol-4-yl)-2-oxopropyl phosphate. Reaction R03457.
Step 7: 3-(Imidazol-4-yl)-2-oxopropyl phosphate <=> L-Histidinol phosphate. L-Histidinol phosphate + 2-Oxoglutarate <=> 3-(Imidazol-4-yl)-2-oxopropyl phosphate + L-Glutamate (R03243, EC 2.6.1.9). Catalysed by histidinol-phosphate aminotransferase: hisC (ACEPPP_08335), hisC (ACEPPP_11335).
Step 8: L-Histidinol phosphate => L-Histidinol. Reaction R03013.
Step 9: L-Histidinol => L-Histidinal. L-Histidinol + NAD+ <=> L-Histidinal + NADH + H+ (R03012, EC 1.1.1.23). Catalysed by histidinol dehydrogenase: hisD (ACEPPP_10855).
Step 10: L-Histidinal => L-Histidine. L-Histidinal + H2O + NAD+ <=> L-Histidine + NADH + H+ (R01163, EC 1.1.1.23). Catalysed by histidinol dehydrogenase: hisD.

Further reactions:
- L-Histidine => Urocanate. L-Histidine <=> Urocanate + Ammonia (R01168, EC 4.3.1.3). Catalysed by histidine ammonia-lyase: hutH (ACEPPP_18170).
- L-Glutamate + L-Cysteine => gamma-L-Glutamyl-L-cysteine. ATP + L-Glutamate + L-Cysteine <=> ADP + Orthophosphate + gamma-L-Glutamyl-L-cysteine (R00894, EC 6.3.2.2). Catalysed by glutamate---cysteine ligase: gshA (ACEPPP_11730).
- L-Histidine => Histamine. L-Histidine <=> Histamine + CO2 (R01167, EC 4.1.1.22). Catalysed by histidine decarboxylase: ACEPPP_10035.

Modules complete in this genome:
- Histidine biosynthesis, PRPP => histidine (M00026)
